polymethylated kaempferol biosynthesis

Organism: Solanum tuberosum
Source: PotatoCyc table of 20230103 (computationally predicted pathway/genome database)

Identifier: PWY-7163
Pathway class: Flavonol Biosynthesis
Linked pathways: kaempferol -> flavonol biosynthesis
Expected taxonomic range: Gunneridae
Expected taxonomic range: Gunneridae
References: PMID 11130659, 16896233, 21343428, 21428901, 12083465, 10567367, 11314958, 22711283, 12899699

Summary (from the reference record of this pathway):
Although polymethylated kaempferols have not been found in trichomes of wild and cultivated tomatoes their widespread occurrence in the plant kingdom is well documented [PMID 11130659]. Nevertheless, apart from the tomato secretory (type 1/4) and storage (type 6) glands various kaempferol metabolites have been detected in other parts of tomatoes as well [PMID 16896233] [PMID 21343428]. Kaempferol and its numerous derivatives are present in many edible or medicinal plants being appreciated for their positive impact on long term health in humans due to their valuable pharmacological properties [PMID 21428901]. In addition, flavonols such as kaempferol and derivatives play important roles in the biology of plants, for example during various developmental stages (pollen germination) [PMID 12083465] [PMID 10567367] or in plant defense [PMID 11314958]. This pathway displays the catalytic breadth by which three myricetin ortho-methyltransferases (MOMT's) isolated and characterized from Solanum habrochaites and Solanum lycopersicum [PMID 21343428] [PMID 22711283] utilize other substrates than myricetin (see polymethylated myricetin biosynthesis (tomato)), i.e. kaempferol catalyzing the formation of polymethylated kaempferols (compare also polymethylated quercetin biosynthesis). The three identified MOMT's were cloned and expressed in Escherichia coli to determine their molecular function. MOMT1 assigned as 3'/5'-methyltransferase did not react with kaempferol as it requires hydroxyl groups in 3' or 5'-position for activity. MOMT2, designated as 7/4'-methyltransferase either methylated the 7-position of kaempferide with high relative activity to form 7,4'-dimethylkaempferol or the 4'-position of kaempferol to yield kaempferide with equally high activity [PMID 21343428]. MOMT3 characterized from both Solanum habrochaites and Solanum lycopersicum was dubbed as 3-methyltransferase. MOMT3 catalyzed the formation of 3-O-methylkaempferol and 3,4'-dimethylkaempferol with likewise high efficiency [PMID 22711283]. From tissues of Dianthus caryophyllus a very specific 4'-O-methyltransferase was characterized which only worked with flavonoids having a sole hydroxyl group in the 4'-position of the B-ring. Consequently kaempferol turned out to be the best substrate for the Dianthus 4'-O-methyltransferase which is probably involved in a phytoalexin pathway producing kaempferide triglycoside [PMID 12899699].

Reaction steps:
1. S-adenosyl-L-methionine + kaempferol => H+ + S-adenosyl-L-homocysteine + kaempferide (EC 2.1.1.155; 2.1.1.155-RXN)
   enzyme: kaempferol 4'-O-methyltransferase, encoded by Soltu.DM.01G025740, Soltu.DM.01G025760, Soltu.DM.01G025770, Soltu.DM.06G021280, Soltu.DM.06G021290, Soltu.DM.06G021300, Soltu.DM.08G001740
2. S-adenosyl-L-methionine + kaempferide => 7,4'-dimethylkaempferol + S-adenosyl-L-homocysteine (EC 2.1.1.-; RXN-13936)
   enzyme: kaempferide 7-O-methyltransferase, encoded by Soltu.DM.01G025740, Soltu.DM.01G025760, Soltu.DM.01G025770, Soltu.DM.06G021280, Soltu.DM.06G021290, Soltu.DM.06G021300, Soltu.DM.08G001740
3. S-adenosyl-L-methionine + kaempferide => 3,4'-dimethylkaempferol + S-adenosyl-L-homocysteine (EC 2.1.1.-; RXN-13937)
   no enzyme is linked to this step in the database
   follows step 1
4. S-adenosyl-L-methionine + kaempferol => 3-O-methylkaempferol + S-adenosyl-L-homocysteine (EC 2.1.1.-; RXN-13935)
   no enzyme is linked to this step in the database

Genes (7): Soltu.DM.01G025740, Soltu.DM.01G025760, Soltu.DM.01G025770, Soltu.DM.06G021280, Soltu.DM.06G021290, Soltu.DM.06G021300, Soltu.DM.08G001740
